Organism: Physcomitrium patens
Source: MapMan bin assignment (PLAZA 5.0)

Genes assigned to this bin (2):
- LOC112289709 (inositol hexakisphosphate and diphosphoinositol-pentakisphosphate kinase VIP1)
- LOC112280341 (inositol hexakisphosphate and diphosphoinositol-pentakisphosphate kinase VIP1)

MapMan bin: Multi-process regulation > phosphatidylinositol and inositol phosphate system > biosynthesis > inositol phosphate kinase activities > bifunctional inositol pyrophosphate kinase and phosphatase (VIP)
Identifier: 27.5.1.5.5
Parent bin: Multi-process regulation > phosphatidylinositol and inositol phosphate system > biosynthesis > inositol phosphate kinase activities
